1,4-dihydroxy-2-naphthoate biosynthesis in Lonsdalea quercina

Class: Quinol/quinone metabolism. Proteins placed by automatic annotation (unreviewed entries).

Sub-pathway: 1,4-dihydroxy-2-naphthoate from chorismate
Step 1 of 7: isochorismate synthase (EC 5.4.4.2). Genes: menF (SAMN02982996_00334, A0A1H3W4M9)
  chorismate = isochorismate [RHEA:18985]
Step 2 of 7: 2-succinyl-5-enolpyruvyl-6-hydroxy-3-cyclohexene-1-carboxylic-acid synthase (EC 2.2.1.9). Genes: menD (SAMN02982996_00333, A0A1H3W6S9)
  isochorismate + 2-oxoglutarate + H(+) = 5-enolpyruvoyl-6-hydroxy-2-succinyl-cyclohex-3-ene-1-carboxylate + CO2 [RHEA:25593]
Step 3 of 7: 2-succinyl-6-hydroxy-2,4-cyclohexadiene-1-carboxylate synthase (EC 4.2.99.20). Genes: menH (SAMN02982996_00332, A0A1H3W4H2)
  5-enolpyruvoyl-6-hydroxy-2-succinyl-cyclohex-3-ene-1-carboxylate = (1R,6R)-6-hydroxy-2-succinyl-cyclohexa-2,4-diene-1-carboxylate + pyruvate [RHEA:25597]
Step 4 of 7: o-succinylbenzoate synthase (EC 4.2.1.113). Genes: menC (SAMN02982996_00330, A0A1H3W495)
  (1R,6R)-6-hydroxy-2-succinyl-cyclohexa-2,4-diene-1-carboxylate = 2-succinylbenzoate + H2O [RHEA:10196]
Step 6 of 7: 1,4-dihydroxy-2-naphthoyl-CoA synthase (EC 4.1.3.36). Genes: menB (SAMN02982996_00331, A0A1H3W4Z6)
  2-succinylbenzoyl-CoA + H(+) = 1,4-dihydroxy-2-naphthoyl-CoA + H2O [RHEA:26562]
